Aminosugar metabolism in Paeniclostridium sordellii W2946
Subsystem of AGORA2 Paeniclostridium sordellii W2946, a genome-scale metabolic model of Paeniclostridium sordellii W2946, version 2.01. It holds 15 reactions and 18 genes.
Reactions are grouped by the subsystem they have in other AGORA2 strains.

reaction | equation | compartment | EC | gene rule | PMID
UAGDP: UDP-N-Acetylglucosamine Diphosphorylase | N-Acetyl-D-glucosamine 1-phosphate + H+ + UTP → Diphosphate + UDP-N-acetyl-alpha-D-glucosamine(2-) | cytoplasm | 2.7.7.23 | Paeniclostridium_sordellii_W2946__.RAST.CDS.3431 and Paeniclostridium_sordellii_W2946__.RAST.CDS.3431 | -
UAG2E: UDP-N-acetylglucosamine 2-epimerase | UDP-N-acetyl-alpha-D-glucosamine(2-) ⇌ UDP-N-acetyl-D-mannosamine | cytoplasm | 5.1.3.14 | Paeniclostridium_sordellii_W2946__.RAST.CDS.2392 or Paeniclostridium_sordellii_W2946__.RAST.CDS.2650 | -
UACMAMAT: beta-1,4-N-acetylmannosaminyltransferase | UDP-N-acetyl-D-mannosamine + Undecaprenyl diphospho N-acetyl-glucosamine ⇌ N-Acetyl-beta-D-mannosaminyl-1,4-N-acetyl-D- glucosaminyldiphosphoundecaprenol + H+ + UDP | cytoplasm | 2.4.1.187 | Paeniclostridium_sordellii_W2946__.RAST.CDS.2388 | -
UACMAMO: UDP-N-acetyl-D-mannosamine oxidoreductase | H2O + 2 NAD+ + UDP-N-acetyl-D-mannosamine → 3 H+ + 2 NADH + UDP-N-acetyl-D-mannosaminouronate | cytoplasm | 1.1.1.336 | Paeniclostridium_sordellii_W2946__.RAST.CDS.571 | -
UAG2EMA: UDP-N-acetyl-D-glucosamine 2-epimerase (Hydrolysis) | H2O + UDP-N-acetyl-alpha-D-glucosamine(2-) ⇌ N-acetyl-D-mannosamine + H+ + UDP | cytoplasm | 3.2.1.183, 5.1.3.14, 5.1.3.7 | Paeniclostridium_sordellii_W2946__.RAST.CDS.2650 or Paeniclostridium_sordellii_W2946__.RAST.CDS.2392 | -
ACNAMS: N-acetylneuraminate synthase | N-acetyl-D-mannosamine + H2O + Phosphoenolpyruvate → N-acetylneuraminate + phosphate | cytoplasm | 2.5.1.56, 4.1.3.19 | Paeniclostridium_sordellii_W2946__.RAST.CDS.2649 | -
ACNML: N-Acetylneuraminate lyase | N-acetylneuraminate → N-acetyl-D-mannosamine + Pyruvate | cytoplasm | 4.1.3.3 | Paeniclostridium_sordellii_W2946__.RAST.CDS.2771 | -
AMANK: N-Acetyl-D-Mannosamine Kinase | N-acetyl-D-mannosamine + ATP → N-acetyl-D-mannosamine 6-phosphate(2-) + ADP + H+ | cytoplasm | 2.7.1.60 | Paeniclostridium_sordellii_W2946__.RAST.CDS.3230 or Paeniclostridium_sordellii_W2946__.RAST.CDS.3219 or Paeniclostridium_sordellii_W2946__.RAST.CDS.2768 | -
AMANAPEr: N-acetylmannosamine 6-phosphate epimerase | N-acetyl-D-mannosamine 6-phosphate(2-) ⇌ N-acetyl-D-glucosamine 6-phosphate(2-) | cytoplasm | 5.1.3.9 | Paeniclostridium_sordellii_W2946__.RAST.CDS.2772 | -
AGDC: N-Acetylglucosamine-6-Phosphate Deacetylase | N-acetyl-D-glucosamine 6-phosphate(2-) + H2O → Acetate + D-Glucosamine 6-phosphate | cytoplasm | 3.5.1.25 | Paeniclostridium_sordellii_W2946__.RAST.CDS.3466 | -
G6PDA: Glucosamine-6-Phosphate Deaminase | D-Glucosamine 6-phosphate + H2O → D-Fructose 6-phosphate + Ammonium | cytoplasm | 3.5.99.6 | Paeniclostridium_sordellii_W2946__.RAST.CDS.3465 | -
GF6PTA: Glutamine-Fructose-6-Phosphate Transaminase | D-Fructose 6-phosphate + L-glutamine → D-Glucosamine 6-phosphate + L-glutamate | cytoplasm | 2.6.1.16 | Paeniclostridium_sordellii_W2946__.RAST.CDS.3142 | -
CMPSAS: CMP Sialic Acid Synthase | N-acetylneuraminate + CTP → CMP-N-acetyl-beta-neuraminate(2-) + Diphosphate | cytoplasm | 2.7.7.43 | Paeniclostridium_sordellii_W2946__.RAST.CDS.2647 | -
UAG4E: UDP-N-Acetylglucosamine 4-Epimerase | UDP-N-acetyl-alpha-D-glucosamine(2-) ⇌ UDP-N-acetyl-D-galactosamine(2-) | cytoplasm | 5.1.3.7 | Paeniclostridium_sordellii_W2946__.RAST.CDS.2377 | -
UAGCVT_r: UDP-N-acetylglucosamine 1-carboxyvinyltransferase (EC 2.5.1.7) | Phosphoenolpyruvate + UDP-N-acetyl-alpha-D-glucosamine(2-) ⇌ phosphate + UDP-N-acetyl-3-O-(1-carboxyvinyl)-D-glucosamine | cytoplasm | 2.5.1.7 | Paeniclostridium_sordellii_W2946__.RAST.CDS.3144 or Paeniclostridium_sordellii_W2946__.RAST.CDS.2444 | -

Genes: Paeniclostridium_sordellii_W2946__.RAST.CDS.2649, Paeniclostridium_sordellii_W2946__.RAST.CDS.2771, Paeniclostridium_sordellii_W2946__.RAST.CDS.3466, Paeniclostridium_sordellii_W2946__.RAST.CDS.2772, Paeniclostridium_sordellii_W2946__.RAST.CDS.3230, Paeniclostridium_sordellii_W2946__.RAST.CDS.3219, Paeniclostridium_sordellii_W2946__.RAST.CDS.2768, Paeniclostridium_sordellii_W2946__.RAST.CDS.2647, Paeniclostridium_sordellii_W2946__.RAST.CDS.3465, Paeniclostridium_sordellii_W2946__.RAST.CDS.3142, Paeniclostridium_sordellii_W2946__.RAST.CDS.2388, Paeniclostridium_sordellii_W2946__.RAST.CDS.571, Paeniclostridium_sordellii_W2946__.RAST.CDS.2392, Paeniclostridium_sordellii_W2946__.RAST.CDS.2650, Paeniclostridium_sordellii_W2946__.RAST.CDS.2377, Paeniclostridium_sordellii_W2946__.RAST.CDS.3144, Paeniclostridium_sordellii_W2946__.RAST.CDS.2444, Paeniclostridium_sordellii_W2946__.RAST.CDS.3431